EMBL GEMs Thorsellia anophelis DSM 18579: Transport
Organism: Thorsellia anophelis DSM 18579
64 reactions and 83 genes.
The model file names no subsystems; reactions are grouped by the subsystem or pathway that their identifiers have in BiGG, VMH, KEGG or MetaCyc, so a group may be only a fragment of its pathway.

1. 2  hydroxymethyl phenol transport inout via proton symport
   H+ [extracellular space] + 2 Hydroxymethyl phenol [extracellular space] ⇌ H+ [cytosol] + 2 Hydroxymethyl phenol [cytosol]

2. 2 Phosphoglycolate transport inout via proton symport
   H+ [extracellular space] + 2-Phosphoglycolate [extracellular space] ⇌ 2-Phosphoglycolate [cytosol] + H+ [cytosol]

3. 4-hydroxy-L-threonine transport
   4-Hydroxy-L-threonine [extracellular space] ⇌ 4-Hydroxy-L-threonine [periplasm]
   Genes: WP_093317207.1 or WP_093317696.1 or WP_093318614.1 or WP_093320896.1 or WP_093322765.1

4. N-Acetyl-D-glucosamine transport via PEP:Pyr PTS
   Phosphoenolpyruvate [cytosol] + N-Acetyl-D-glucosamine [extracellular space] → N-Acetyl-D-glucosamine 6-phosphate [cytosol] + Pyruvate [cytosol]
   Genes: WP_093318662.1 and WP_093318664.1 and WP_093318665.1 and WP_093320714.1

5. L aspartate reversible transport via proton symport
   L-Aspartate [extracellular space] + H+ [extracellular space] ⇌ L-Aspartate [cytosol] + H+ [cytosol]
   Genes: WP_093319506.1

6. Beta Alanine transport in via proton symport
   Beta-Alanine [extracellular space] + H+ [extracellular space] → Beta-Alanine [cytosol] + H+ [cytosol]
   Genes: WP_093317972.1

7. Calcium efflux  via ABC system, EC 3.6.3, 3.6.3.8
   ATP [cytosol] + Calcium [cytosol] + H2O [cytosol] → ADP [cytosol] + H+ [cytosol] + Phosphate [cytosol] + Calcium [extracellular space]
   Genes: WP_093318388.1

8. Cadminum transport out via antiport
   Cadmium [cytosol] + H+ [extracellular space] + Potassium [extracellular space] → H+ [cytosol] + Potassium [cytosol] + Cadmium [extracellular space]

9. Cellobiose transport via PEP:Pyr PTS
   Phosphoenolpyruvate [cytosol] + Cellobiose [extracellular space] → Pyruvate [periplasm] + 6pgg c [cytosol]
   Genes: WP_093317933.1 or (WP_093318159.1 and WP_093320685.1)

10. L-carnitine transport via ABC system
   ATP [cytosol] + H2O [cytosol] + L-Carnitine [extracellular space] → ADP [cytosol] + L-Carnitine [cytosol] + H+ [cytosol] + Phosphate [cytosol]

11. Cytosine transport in via proton symport
   Cytosine [extracellular space] + H+ [extracellular space] → Cytosine [cytosol] + H+ [cytosol]
   Genes: WP_093322143.1

12. Cytidine transport in via proton symport
   Cytidine [extracellular space] + H+ [extracellular space] → Cytidine [cytosol] + H+ [cytosol]
   Genes: WP_093318709.1

13. D-alanine transport via proton symport
   D-Alanine [extracellular space] + H+ [extracellular space] ⇌ D-Alanine [cytosol] + H+ [cytosol]
   Genes: WP_093318011.1 or WP_093321072.1

14. Iron (II) transport via ABC system
   ATP [cytosol] + H2O [cytosol] + Fe2+ [extracellular space] → ADP [cytosol] + Fe2+ [cytosol] + H+ [cytosol] + Phosphate [cytosol]
   Genes: WP_093318801.1

15. D-fructose transport via PEP:Pyr PTS
   Phosphoenolpyruvate [cytosol] + D-Fructose [extracellular space] → D-Fructose 1-phosphate [cytosol] + Pyruvate [cytosol]

16. D-galactonate transport via proton symport, reversible
   D-Galactonate [extracellular space] + H+ [extracellular space] ⇌ D-Galactonate [cytosol] + H+ [cytosol]

17. D-glucose transport via PEP:Pyr PTS
   Phosphoenolpyruvate [cytosol] + D-Glucose [extracellular space] → D-Glucose 6-phosphate [cytosol] + Pyruvate [cytosol]
   Genes: (WP_093318662.1 and WP_093318664.1 and WP_093318665.1 and WP_093320714.1) or (WP_093318662.1 and WP_093318664.1 and WP_093318665.1 and WP_093321675.1)

18. Glucan transport via ATP transporter
   ATP [cytosol] + H2O [cytosol] + Beta-1,3/1,4-glucan (Barley, n=6, Glc beta1->3,4 Glc) [extracellular space] → ADP [cytosol] + H+ [cytosol] + Phosphate [cytosol] + Beta-1,3/1,4-glucan (Barley, n=6, Glc beta1->3,4 Glc) [cytosol]

19. Glucan transport via ATP transporter
   ATP [cytosol] + H2O [cytosol] + Beta-1,3/1,4-glucan (Barley, n=4, Glc beta1->3,4 Glc) [extracellular space] → ADP [cytosol] + H+ [cytosol] + Phosphate [cytosol] + Beta-1,3/1,4-glucan (Barley, n=4, Glc beta1->3,4 Glc) [cytosol]

20. L glutamate transport via proton symport  reversible
   L-Glutamate [extracellular space] + H+ [extracellular space] ⇌ L-Glutamate [cytosol] + H+ [cytosol]
   Genes: WP_093319506.1

21. Na+/glutamate symport
   L-Glutamate [extracellular space] + Sodium [extracellular space] → L-Glutamate [cytosol] + Sodium [cytosol]
   Genes: WP_093317890.1 or WP_093318134.1 or WP_093319506.1

22. Glycine betaine transport via proton symport, reversible
   Glycine betaine [extracellular space] + H+ [extracellular space] ⇌ Glycine betaine [cytosol] + H+ [cytosol]
   Genes: WP_093319782.1

23. Sn-Glycerol 3-phosphate transport via ABC system, EC 3.6.3.20
   ATP [cytosol] + H2O [cytosol] + Glycerol 3-phosphate [extracellular space] → ADP [cytosol] + Glycerol 3-phosphate [cytosol] + H+ [cytosol] + Phosphate [cytosol]
   Genes: WP_093317042.1 and WP_093317051.1 and WP_093317422.1

24. Mercury transport
   Hg2+ [extracellular space] ⇌ Hg2+ [cytosol]

25. L-histidine transport via ABC system, EC 3.6.3.21
   ATP [cytosol] + H2O [cytosol] + L-Histidine [extracellular space] → ADP [cytosol] + H+ [cytosol] + L-Histidine [cytosol] + Phosphate [cytosol]
   Genes: WP_093316527.1 and WP_093316530.1 and WP_093316533.1 and WP_093316932.1

26. L histidine reversible transport via proton symport
   H+ [extracellular space] + L-Histidine [extracellular space] ⇌ H+ [cytosol] + L-Histidine [cytosol]
   Genes: WP_093317972.1

27. Ydroxyphenylacetate transport in via proton symporter
   H+ [extracellular space] + 4-Hydroxyphenylacetate [extracellular space] ⇌ H+ [cytosol] + 4-Hydroxyphenylacetate [cytosol]

28. Hydroquinone transport inout via proton symport
   H+ [extracellular space] + Hydroquinone [extracellular space] ⇌ H+ [cytosol] + Hydroquinone [cytosol]

29. Inositol transport in via ABC transport
   ATP [cytosol] + H2O [cytosol] + Myo-Inositol [extracellular space] → ADP [cytosol] + H+ [cytosol] + Myo-Inositol [cytosol] + Phosphate [cytosol]
   Genes: WP_093317048.1 and WP_093320931.1 and WP_093320939.1 and WP_093320976.1

30. Inositol transport in via proton symport
   H+ [extracellular space] + Myo-Inositol [extracellular space] ⇌ H+ [cytosol] + Myo-Inositol [cytosol]

31. Laminoribiose transport via ABC-transporter
   ATP [cytosol] + H2O [cytosol] + Laminaribiose [extracellular space] → ADP [cytosol] + H+ [cytosol] + Phosphate [cytosol] + Laminaribiose [cytosol]

32. Malate HNa lactate antiporter
   L-Lactate [cytosol] + Sodium [cytosol] + 2 H+ [extracellular space] + L-Malate [extracellular space] → 2 H+ [cytosol] + L-Malate [cytosol] + L-Lactate [extracellular space] + Sodium [extracellular space]
   Genes: WP_093321135.1

33. Maltose transport via ABC system, EC 3.6.3.19
   ATP [cytosol] + H2O [cytosol] + Maltose [extracellular space] → ADP [cytosol] + H+ [cytosol] + Maltose [cytosol] + Phosphate [cytosol]
   Genes: WP_093318487.1 and WP_093320530.1 and WP_093320532.1 and WP_093320535.1 and WP_093320538.1

34. Maltohexaose transport via ABC system
   ATP [cytosol] + H2O [cytosol] + Maltohexaose [extracellular space] → ADP [cytosol] + H+ [cytosol] + Maltohexaose [cytosol] + Phosphate [cytosol]
   Genes: WP_093318487.1 and WP_093320530.1 and WP_093320532.1 and WP_093320535.1 and WP_093320538.1

35. Maltotriose transport via ABC system, EC 3.6.3
   ATP [cytosol] + H2O [cytosol] + Maltotriose [extracellular space] → ADP [cytosol] + H+ [cytosol] + Maltotriose [cytosol] + Phosphate [cytosol]
   Genes: WP_093318487.1 and WP_093320530.1 and WP_093320532.1 and WP_093320535.1 and WP_093320538.1

36. L-methionine transport via ABC system
   ATP [cytosol] + H2O [cytosol] + L-Methionine [extracellular space] → ADP [cytosol] + H+ [cytosol] + L-Methionine [cytosol] + Phosphate [cytosol]
   Genes: WP_093321786.1 and WP_093321789.1 and WP_093321792.1

37. Magnesium transport in/out via permease (no H+)
   Magnesium [extracellular space] → Magnesium [cytosol]
   Genes: WP_093321285.1

38. Manganese transport via ABC system, EC 3.6.3.35
   ATP [cytosol] + H2O [cytosol] + Mn2+ [extracellular space] → ADP [cytosol] + H+ [cytosol] + Mn2+ [cytosol] + Phosphate [cytosol]
   Genes: WP_093321491.1

39. NADH: quinone oxidoreductas, NQR-type
   4 H+ [cytosol] + Sodium [cytosol] + NADH [cytosol] + Ubiquinone-8 [cytosol] → NAD+ [cytosol] + Ubiquinol-8 [cytosol] + 3 H+ [periplasm] + Sodium [periplasm]
   Genes: WP_093316995.1 and WP_093316998.1 and WP_093317000.1 and WP_093317002.1 and WP_093317005.1 and WP_093317419.1

40. Sodium proton antiporter (H:NA is 2)
   Sodium [cytosol] + 2 H+ [extracellular space] → 2 H+ [cytosol] + Sodium [extracellular space]
   Genes: WP_093316770.1 or WP_093319197.1

41. Nickel transport via ABC system, EC 3.6.3.24
   ATP [cytosol] + H2O [cytosol] + Nickel [extracellular space] → ADP [cytosol] + H+ [cytosol] + Nickel [cytosol] + Phosphate [cytosol]

42. Nitrite transport in via proton symport, reversible
   H+ [extracellular space] + Nitrite [extracellular space] ⇌ H+ [cytosol] + Nitrite [cytosol]
   Genes: WP_093321995.1

43. Octadecanoate transport via proton symport
   H+ [periplasm] + Octadecanoate (n-C18:0) [periplasm] → H+ [cytosol] + Octadecanoate (n-C18:0) [cytosol]
   Genes: WP_093321512.1

44. Octadecenoate transport via proton symport
   H+ [periplasm] + Octadecenoate (n-C18:1) [periplasm] → H+ [cytosol] + Octadecenoate (n-C18:1) [cytosol]
   Genes: WP_093321512.1

45. L phenylalanine reversible transport via proton symport
   H+ [extracellular space] + L-Phenylalanine [extracellular space] ⇌ H+ [cytosol] + L-Phenylalanine [cytosol]
   Genes: WP_093317972.1

46. Phosphate transport via ABC system, EC 3.6.3.27
   ATP [cytosol] + H2O [cytosol] + Phosphate [extracellular space] → ADP [cytosol] + H+ [cytosol] + 2 Phosphate [cytosol]
   Genes: WP_093322000.1 and WP_093322003.1 and WP_093322006.1 and WP_093322008.1

47. L-proline transport via ABC system
   ATP [cytosol] + H2O [cytosol] + L-Proline [extracellular space] → ADP [cytosol] + H+ [cytosol] + Phosphate [cytosol] + L-Proline [cytosol]
   Genes: WP_093317982.1 and WP_093319733.1

48. Putrescine transport via ABC system, EC 3.6.3.31
   ATP [cytosol] + H2O [cytosol] + Putrescine [extracellular space] → ADP [cytosol] + H+ [cytosol] + Phosphate [cytosol] + Putrescine [cytosol]
   Genes: WP_093319551.1 and WP_093321401.1 and WP_093321402.1 and WP_093321405.1

49. Agmatine/putrescine antiporter (periplasm)
   Putrescine [cytosol] + Agmatine [periplasm] ⇌ Agmatine [cytosol] + Putrescine [periplasm]
   Genes: WP_093317972.1

50. D-ribose transport via ABC system, EC 3.6.3.17
   ATP [cytosol] + H2O [cytosol] + D-Ribose [extracellular space] → ADP [cytosol] + H+ [cytosol] + Phosphate [cytosol] + D-Ribose [cytosol]
   Genes: WP_093318180.1 and WP_093318182.1 and WP_093318193.1 and WP_093318231.1

51. Ferredoxin:NAD oxidoreductase ( 2 protons traslocation)
   3 H+ [cytosol] + NAD+ [cytosol] + Ferredoxin (reduced form 4:2) [cytosol] → NADH [cytosol] + 2 H+ [extracellular space] + Ferredoxin (oxidized form 4:2) [cytosol]
   Genes: WP_093319750.1 and WP_093319753.1 and WP_093319757.1 and WP_093319759.1 and WP_093319892.1 and WP_093319895.1

52. Sulfur diffusion
   Sulfur [extracellular space] ⇌ Sulfur [cytosol]
   Genes: none (spontaneous)

53. Sucrose transport via PEP:Pyr PTS
   Phosphoenolpyruvate [cytosol] + Sucrose [extracellular space] → Pyruvate [cytosol] + Sucrose 6-phosphate [cytosol]
   Genes: WP_093317212.1

54. Sulfate transport via ABC system, EC 3.6.3.25
   ATP [cytosol] + H2O [cytosol] + Sulfate [extracellular space] → ADP [cytosol] + H+ [cytosol] + Phosphate [cytosol] + Sulfate [cytosol]
   Genes: WP_093319683.1

55. Thiamine transport via ABC system
   ATP [cytosol] + H2O [cytosol] + Thiamin [extracellular space] → ADP [cytosol] + H+ [cytosol] + Phosphate [cytosol] + Thiamin [cytosol]
   Genes: WP_093317460.1 and WP_093321391.1 and WP_093321393.1

56. Thymidine transport in via proton symport
   H+ [extracellular space] + Thymidine [extracellular space] → H+ [cytosol] + Thymidine [cytosol]
   Genes: WP_093318709.1

57. Trehalose transport via PEP:Pyr PTS, EC 2.7.1.69
   Phosphoenolpyruvate [cytosol] + Trehalose [extracellular space] → Pyruvate [cytosol] + Alpha,alpha'-Trehalose 6-phosphate [cytosol]
   Genes: WP_093318533.1 and WP_093318662.1 and WP_093318664.1 and WP_093318665.1

58. L tryptophan reversible transport via proton symport
   H+ [extracellular space] + L-Tryptophan [extracellular space] ⇌ H+ [cytosol] + L-Tryptophan [cytosol]
   Genes: WP_093317972.1

59. Thiosulfate transport via ABC system, EC 3.6.3.25
   ATP [cytosol] + H2O [cytosol] + Thiosulfate [extracellular space] → ADP [cytosol] + H+ [cytosol] + Phosphate [cytosol] + Thiosulfate [cytosol]
   Genes: WP_093319683.1

60. L tyrosine reversible transport via proton symport
   H+ [extracellular space] + L-Tyrosine [extracellular space] ⇌ H+ [cytosol] + L-Tyrosine [cytosol]
   Genes: WP_093317972.1

61. Uracil transport in via proton symport
   H+ [extracellular space] + Uracil [extracellular space] → H+ [cytosol] + Uracil [cytosol]
   Genes: WP_093316375.1

62. Xylotriose ABC transport
   ATP [cytosol] + H2O [cytosol] + Xylotriose [extracellular space] → ADP [cytosol] + H+ [cytosol] + Phosphate [cytosol] + Xylotriose [cytosol]

63. Xylobiose ABC transport
   ATP [cytosol] + H2O [cytosol] + Xylobiose [extracellular space] → ADP [cytosol] + H+ [cytosol] + Phosphate [cytosol] + Xylobiose [cytosol]

64. Zinc transport via ABC system, EC 3.6.3.5
   ATP [cytosol] + H2O [cytosol] + Zinc [extracellular space] → ADP [cytosol] + H+ [cytosol] + Phosphate [cytosol] + Zinc [cytosol]
   Genes: WP_093321491.1